Gut microbiome atlas model msp_0348: Amino sugar and nucleotide sugar metabolism
Organism: unclassified Catabacter (metagenomic species pangenome msp_0348)
12 reactions.
The model file names no subsystems; reactions are grouped by the subsystem or pathway that their identifiers have in BiGG, VMH, KEGG or MetaCyc, so a group may be only a fragment of its pathway.

1. Hexosaminidase (rxn00016), EC 3.2.1.52
   H2O + Chitobiose → 2 N-Acetyl-D-glucosamine  (cytosol)

2. ATP:D-glucosamine phosphotransferase (rxn01439), EC 2.7.1.1, 2.7.1.8
   ATP + GLUM → ADP + D-Glucosamine phosphate  (cytosol)

3. D-Glucosamine-6-phosphate ketol-isomerase(deaminating) (rxn00552), EC 3.5.99.6
   H2O + D-Glucosamine phosphate ⇌ NH3 + D-fructose-6-phosphate  (cytosol)

4. D-Glucosamine 1-phosphate 1,6-phosphomutase (rxn01485), EC 5.4.2.10, 5.4.2.2
   D-Glucosamine1-phosphate ⇌ D-Glucosamine phosphate  (cytosol)

5. ATP:D-galacturonate 1-phosphotransferase (rxn01455), EC 2.7.1.44
   ATP + D-Galacturonate → ADP + D-Galacturonate 1-phosphate  (cytosol)

6. Acetyl-CoA:D-glucosamine-1-phosphate N-acetyltransferase (rxn03638), EC 2.3.1.157, 2.3.1.4
   Acetyl-CoA + D-Glucosamine1-phosphate → CoA + H+ + N-Acetyl-D-glucosamine1-phosphate  (cytosol)

7. UTP:N-acetyl-alpha-D-glucosamine-1-phosphate uridylyltransferase (rxn00293), EC 2.7.7.23
   UTP + N-Acetyl-D-glucosamine1-phosphate ⇌ PPi + UDP-N-acetylglucosamine  (cytosol)

8. Phosphoenolpyruvate:UDP-N-acetyl-D-glucosamine (rxn00461), EC 2.5.1.7
   UDP-N-acetylglucosamine + Phosphoenolpyruvate ⇌ Phosphate + H+ + UDP-N-acetylglucosamine enolpyruvate  (cytosol)

9. UDP-N-acetylmuramate:NADP+ oxidoreductase (rxn02284), EC 1.1.1.158
   NADH + H+ + UDP-N-acetylglucosamine enolpyruvate → NAD + UDP-MurNAc  (cytosol)

10. UDP-N-acetylmuramate:NADP+ oxidoreductase (rxn02285), EC 1.1.1.158
   NADPH + H+ + UDP-N-acetylglucosamine enolpyruvate → NADP + UDP-MurNAc  (cytosol)

11. N-acetylmuramate 6-phosphate hydrolase (rxn08044), EC 4.2.1.126
   H2O + MurNAc 6-phosphate → D-Lactate + N-Acetyl-D-glucosamine 6-phosphate  (cytosol)

12. N-Acetyl-D-glucosamine-6-phosphate amidohydrolase (rxn01484), EC 3.5.1.25
   H2O + N-Acetyl-D-glucosamine 6-phosphate → Acetate + D-Glucosamine phosphate  (cytosol)